Organism: Candidatus Aquarickettsia rohweri. Proteins placed by automatic annotation (unreviewed entries).

Sub-pathway: (S)-tetrahydrodipicolinate from L-aspartate
Step 1 of 4: aspartate kinase (EC 2.7.2.4). Genes: EIC27_00605 (A0A429XUQ3)
  L-aspartate + ATP = 4-phospho-L-aspartate + ADP [RHEA:23776]
Step 3 of 4: 4-hydroxy-tetrahydrodipicolinate synthase (EC 4.3.3.7). Genes: dapA (EIC27_02375, A0A429XSC8)
  L-aspartate 4-semialdehyde + pyruvate = (2S,4S)-4-hydroxy-2,3,4,5-tetrahydrodipicolinate + H2O + H(+) [RHEA:34171]
Step 4 of 4: 4-hydroxy-tetrahydrodipicolinate reductase (EC 1.17.1.8). Genes: dapB (EIC27_02370, A0A429XSJ0)
  (S)-2,3,4,5-tetrahydrodipicolinate + NAD(+) + H2O = (2S,4S)-4-hydroxy-2,3,4,5-tetrahydrodipicolinate + NADH + H(+) [RHEA:35323]
  (S)-2,3,4,5-tetrahydrodipicolinate + NADP(+) + H2O = (2S,4S)-4-hydroxy-2,3,4,5-tetrahydrodipicolinate + NADPH + H(+) [RHEA:35331]

Sub-pathway: DL-2,6-diaminopimelate from LL-2,6-diaminopimelate
Step 1 of 1: diaminopimelate epimerase (EC 5.1.1.7). Genes: dapF (EIC27_02380, A0A429XSE8)
  (2S,6S)-2,6-diaminopimelate = meso-2,6-diaminopimelate [RHEA:15393]

Sub-pathway: L-lysine from DL-2,6-diaminopimelate
Step 1 of 1: diaminopimelate decarboxylase (EC 4.1.1.20). Genes: lysA (EIC27_00600, A0A3R9ZBW6)
  meso-2,6-diaminopimelate + H(+) = L-lysine + CO2 [RHEA:15101]

Pathway: L-lysine biosynthesis via DAP pathway (amino-acid biosynthesis) in Candidatus Aquarickettsia rohweri.
